A KEGG organism pathway
Organism: Nitrososphaera viennensis (Prokaryotes > Archaea > Nitrososphaerota > Nitrososphaera)
Projected from a reference pathway through KEGG orthologs, so not all of it need apply to this organism.

Reaction sequence 1
(1) Carbamoyl phosphate + L-Ornithine => L-Citrulline. Carbamoyl phosphate + L-Ornithine <=> Orthophosphate + L-Citrulline (R01398, EC 2.1.3.3). Catalysed by ornithine carbamoyltransferase: argF (NVIE_030110).
(2) L-Citrulline + L-Aspartate => N-(L-Arginino)succinate. ATP + L-Citrulline + L-Aspartate <=> AMP + Diphosphate + N-(L-Arginino)succinate (R01954, EC 6.3.4.5). Catalysed by argininosuccinate synthase: argG (NVIE_016520).
(3) N-(L-Arginino)succinate => L-Arginine + Fumarate. N-(L-Arginino)succinate <=> Fumarate + L-Arginine (R01086, EC 4.3.2.1). Catalysed by argininosuccinate lyase: argH (NVIE_002690).

Reaction sequence 2 (genes listed for only part of it)
(1) Ammonia => L-Glutamine. ATP + L-Glutamate + Ammonia <=> ADP + Orthophosphate + L-Glutamine (R00253, EC 6.3.1.2). Catalysed by glutamine synthetase: glnA (NVIE_012160), glnA2 (NVIE_018550).
(2) L-Glutamine => Carbamoyl phosphate. 2 ATP + L-Glutamine + HCO3- + H2O <=> 2 ADP + Orthophosphate + L-Glutamate + Carbamoyl phosphate (R00575, EC 6.3.5.5). Catalysed by carbamoyl-phosphate synthase large subunit: carB (NVIE_008630); carbamoyl-phosphate synthase small subunit: carA (NVIE_008620).
(3) Carbamoyl phosphate => L-Citrulline. Reaction R01398 (argF), as in step 1 of reaction sequence 1.
(4) L-Citrulline => N-(L-Arginino)succinate. Reaction R01954 (argG), as in step 2 of reaction sequence 1.
(5) N-(L-Arginino)succinate => L-Arginine. Reaction R01086 (argH), as in step 3 of reaction sequence 1.
(6) L-Arginine => CO2 + Ammonia. Reaction R13308. No gene is listed for this step.

Reaction sequence 3 (genes listed for only part of it)
(1) L-Glutamate => LysW-L-glutamate. Reaction R10929. No gene is listed for this step.
(2) LysW-L-glutamate => LysW-L-glutamyl 5-phosphate. LysW-L-glutamate + ATP <=> LysW-L-glutamyl 5-phosphate + ADP (R10930, EC 2.7.2.19). Catalysed by [amino group carrier protein]-L-2-aminoadipate/L-glutamate 6-kinase: argB (NVIE_1688).
(3) LysW-L-glutamyl 5-phosphate => LysW-L-glutamate 5-semialdehyde. LysW-L-glutamyl 5-phosphate + NADPH + H+ <=> LysW-L-glutamate 5-semialdehyde + NADP+ + Orthophosphate (R10931, EC 1.2.1.106). Catalysed by [amino group carrier protein]-6-phospho-L-2-aminoadipate/5-phospho-L-glutamate reductase: argC (NVIE_016490).
(4) LysW-L-glutamate 5-semialdehyde => LysW-L-ornithine. LysW-L-glutamate 5-semialdehyde + L-Glutamate <=> LysW-L-ornithine + 2-Oxoglutarate (R10932, EC 2.6.1.-). Catalysed by [amino-group carrier protein]-gamma-(L-lysyl/L-ornithyl)-L-glutamate aminotransferase: argD1 (NVIE_016480).
(5) LysW-L-ornithine => L-Ornithine. LysW-L-ornithine + H2O <=> L-Ornithine + alpha-Aminoadipate carrier protein LysW (R10933, EC 3.5.1.132). Catalysed by [amino group carrier protein]-lysine/ornithine hydrolase: lysK (NVIE_002650).

Further reactions
* L-Arginine => L-Ornithine + Urea. L-Arginine + H2O <=> L-Ornithine + Urea (R00551, EC 3.5.3.1). Catalysed by arginase: NVIE_008020.
* L-Glutamate <=> Ammonia. L-Glutamate + NAD+ + H2O <=> 2-Oxoglutarate + Ammonia + NADH + H+ (R00243, EC 1.4.1.3). Catalysed by glutamate dehydrogenase (NAD(P)+): gdhA (NVIE_012230).
* L-Glutamate <=> Ammonia. L-Glutamate + NADP+ + H2O <=> 2-Oxoglutarate + Ammonia + NADPH + H+ (R00248, EC 1.4.1.3). Catalysed by glutamate dehydrogenase (NAD(P)+): gdhA.
* L-Glutamine => Ammonia. L-Glutamine + H2O <=> L-Glutamate + Ammonia (R00256, EC 3.5.1.2, 6.3.5.5). Catalysed by carbamoyl-phosphate synthase large subunit: carB; carbamoyl-phosphate synthase small subunit: carA; phosphoribosylformylglycinamidine synthase subunit PurQ / glutaminase: purQ (NVIE_006330).
* Urea => Ammonia + HCO3-. Urea + 2 H2O <=> HCO3- + 2 Ammonia (R13420, EC 3.5.1.5). Catalysed by urease subunit alpha: ureC1 (NVIE_014740), ureC2 (NVIE_015020); urease subunit beta: ureB1 (NVIE_014750), ureB2 (NVIE_015010); urease subunit gamma: ureA1 (NVIE_014760), ureA2 (NVIE_015000).
* 2-Oxoglutarate => L-Glutamate. L-Aspartate + 2-Oxoglutarate <=> Oxaloacetate + L-Glutamate (R00355, EC 2.6.1.1). Catalysed by aspartate aminotransferase: aspC (NVIE_005740).

Other genes on the map
* lysW (NVIE_002670): alpha-aminoadipate carrier protein LysW [K05826]
* NVIE_016510: putative lysine biosynthesis protein LysW [K05826]

The pathway described above: Arginine biosynthesis - Nitrososphaera viennensis
KEGG pathway nvn00220
Class: Metabolism > Amino acid metabolism

Modules complete in this genome
* Arginine biosynthesis, ornithine => arginine (M00844)
